Fructose and mannose metabolism - Seriola lalandi dorsalis (Yellowtail amberjack)
KEGG pathway slal00051
Organism: Seriola lalandi dorsalis (Yellowtail amberjack) (Eukaryotes > Animals > Fishes > other Teleostei)
Genes are placed on KEGG's reference pathway by orthology. The organism may not use every step.
Class: Metabolism > Carbohydrate metabolism

## GDP-Man biosynthesis, Man => GDP-Man (module M01015, complete in this genome)
Step 1: D-Mannose => D-Mannose 6-phosphate. ATP + D-Mannose <=> ADP + D-Mannose 6-phosphate (R01326, EC 2.7.1.1). Catalysed by hexokinase: 111645929, hk1 (111645930), hk2 (111648003), 111656093, 111665631.
Step 2: D-Mannose 6-phosphate <=> D-Mannose 1-phosphate (R01818, EC 5.4.2.8). Catalysed by phosphomannomutase: pmm2 (111673590), pmm1 (111673738).
Step 3: D-Mannose 1-phosphate => GDP-mannose. GTP + D-Mannose 1-phosphate <=> Diphosphate + GDP-mannose (R00885, EC 2.7.7.13). Catalysed by mannose-1-phosphate guanylyltransferase: gmppb (111668252), gmppaa (111668775).

## GDP-L-Fuc biosynthesis, GDP-Man => GDP-L-Fuc (module M01016, complete in this genome)
Step 1: GDP-mannose => GDP-4-dehydro-6-deoxy-D-mannose. GDP-mannose <=> GDP-4-dehydro-6-deoxy-D-mannose + H2O (R00888, EC 4.2.1.47). Catalysed by GDPmannose 4,6-dehydratase: gmds (111671786).
Step 2: GDP-4-dehydro-6-deoxy-D-mannose => GDP-L-fucose. GDP-L-fucose + NADP+ <=> GDP-4-dehydro-6-deoxy-D-mannose + NADPH + H+ (R05692, EC 1.1.1.271). Catalysed by GDP-L-fucose synthase: 111646725, 111671702.

## Further reactions
  D-Fructose 6-phosphate <=> D-Mannose 6-phosphate. D-Mannose 6-phosphate <=> D-Fructose 6-phosphate (R00772, EC 5.3.1.8). Catalysed by mannose-6-phosphate isomerase: mpi (111650446).
  D-Fructose => D-Fructose 6-phosphate. ATP + D-Fructose <=> ADP + D-Fructose 6-phosphate (R00760, EC 2.7.1.1). Catalysed by hexokinase: 111645929, hk1, hk2, 111656093, 111665631.
  D-Fructose 6-phosphate => D-Fructose 1,6-bisphosphate. ATP + D-Fructose 6-phosphate <=> ADP + D-Fructose 1,6-bisphosphate (R00756, EC 2.7.1.11). Catalysed by 6-phosphofructokinase 1: 111652222, 111652242, pfkpa (111659843), pfkmb (111667737), 111669756, pfkma (111670697), 111671498.
  D-Fructose 1,6-bisphosphate => D-Fructose 6-phosphate. D-Fructose 1,6-bisphosphate + H2O <=> D-Fructose 6-phosphate + Orthophosphate (R00762, EC 3.1.3.11). Catalysed by fructose-1,6-bisphosphatase I: fbp1a (111660879), fbp2 (111660949), 111666767.
  D-Fructose 1,6-bisphosphate <=> D-Glyceraldehyde 3-phosphate. D-Fructose 1,6-bisphosphate <=> Glycerone phosphate + D-Glyceraldehyde 3-phosphate (R01068, EC 4.1.2.13). Catalysed by fructose-bisphosphate aldolase, class I: aldob (111646655), 111647261, 111653854, aldoab (111658734), aldocb (111666232), 111667230.
  D-Glyceraldehyde 3-phosphate <=> Glycerone phosphate (R01015, EC 5.3.1.1). Catalysed by triosephosphate isomerase (TIM): tpi1a (111665705), tpi1b (111669921).
  beta-D-Fructose 2,6-bisphosphate => D-Fructose 6-phosphate. beta-D-Fructose 2,6-bisphosphate + H2O <=> D-Fructose 6-phosphate + Orthophosphate (R00763, EC 3.1.3.46). Catalysed by 6-phosphofructo-2-kinase / fructose-2,6-biphosphatase 3: pfkfb3 (111667292); fructose-2,6-bisphosphatase: tigarb (111660015), tigara (111666046); 6-phosphofructo-2-kinase / fructose-2,6-biphosphatase 1: pfkfb1 (111644217), 111673370; 6-phosphofructo-2-kinase / fructose-2,6-biphosphatase 2: pfkfb2b (111652080), 111655015; 6-phosphofructo-2-kinase / fructose-2,6-biphosphatase 4: pfkfb4b (111667727), 111670947.
  D-Fructose => D-Fructose 1-phosphate. ATP + D-Fructose <=> ADP + D-Fructose 1-phosphate (R00866, EC 2.7.1.3). Catalysed by ketohexokinase: 111649710, khk (111657341).
  D-Fructose 1-phosphate <=> Glycerone phosphate + D-Glyceraldehyde (R02568, EC 4.1.2.13). Catalysed by fructose-bisphosphate aldolase, class I: aldob, 111647261, 111653854, aldoab, aldocb, 111667230.
  D-Glyceraldehyde => D-Glyceraldehyde 3-phosphate. ATP + D-Glyceraldehyde <=> ADP + D-Glyceraldehyde 3-phosphate (R01059, EC 2.7.1.28). Catalysed by triose/dihydroxyacetone kinase / FAD-AMP lyase (cyclizing): tkfc (111657227).
  beta-D-Fructose 2,6-bisphosphate => beta-D-Fructose 6-phosphate. beta-D-Fructose 2,6-bisphosphate + H2O <=> beta-D-Fructose 6-phosphate + Orthophosphate (R02731, EC 3.1.3.46). Catalysed by 6-phosphofructo-2-kinase / fructose-2,6-biphosphatase 3: pfkfb3; fructose-2,6-bisphosphatase: tigarb, tigara.
  D-Sorbitol <=> D-Fructose. D-Sorbitol + NAD+ <=> D-Fructose + NADH + H+ (R00875, EC 1.1.1.14). Catalysed by L-iditol 2-dehydrogenase: sord (111654814).
  D-Sorbitol <=> alpha-D-Glucose. D-Sorbitol + NADP+ <=> alpha-D-Glucose + NADPH + H+ (R01787, EC 1.1.1.21). Catalysed by aldehyde reductase: akr1b1.1 (111663629), 111663697.
  alpha-D-Glucose <=> D-Fructose (R00878, EC 5.3.1.5). Catalysed by xylose isomerase: 111658056.
  L-Fucose => L-Fucose 1-phosphate. ATP + L-Fucose <=> ADP + L-Fucose 1-phosphate (R03161, EC 2.7.1.52). Catalysed by fucokinase: fcsk (111649731), 111653431.
  L-Fucose 1-phosphate <=> GDP-L-fucose. GTP + L-Fucose 1-phosphate <=> Diphosphate + GDP-L-fucose (R01951, EC 2.7.7.30). Catalysed by fucose-1-phosphate guanylyltransferase: fpgt (111656323).
  L-Fucose => L-Fucono-1,5-lactone. L-Fucose + NAD+ <=> L-Fucono-1,5-lactone + NADH + H+ (R08926, EC 1.1.1.122). Catalysed by D-threo-aldose 1-dehydrogenase: hsd17b14 (111660520).
  L-Fuconate => 2-Dehydro-3-deoxy-L-fuconate. L-Fuconate <=> 2-Dehydro-3-deoxy-L-fuconate + H2O (R03688, EC 4.2.1.68). Catalysed by L-fuconate dehydratase: 111646784, 111665149.
  alpha-L-Fucopyranose <=> beta-L-Fucopyranose (R10764, EC 5.1.3.29). Catalysed by L-fucose mutarotase: fuom (111658176).

## Modules complete in this genome
  GDP-L-Fuc biosynthesis, GDP-Man => GDP-L-Fuc (M01016)
  GDP-Man biosynthesis, Man => GDP-Man (M01015)
  GDP-Man biosynthesis, Fru-6P => GDP-Man (M01000)
